Pathway: Cytoskeleton in muscle cells - Cherax quadricarinatus (Australian red claw crayfish)
KEGG pathway cqd04820
Organism: Cherax quadricarinatus (Australian red claw crayfish) (Eukaryotes > Animals > other Arthropods > Crustaceans)
Projected from a reference pathway through KEGG orthologs, so not all of it need apply to this organism.
Class: Cellular Processes > Cell motility

## Genes
* 128696299: collagen alpha-1(XI) chain isoform X1 [K19721]
* Tsp (128694357): cartilage oligomeric matrix protein isoform X1 [K04659]
* 128695690: fibrillin-2 [K23342]
* 128703580: collagen alpha-2(IV) chain [K06237]
* 128703599: collagen alpha-2(IV) chain-like [K06237]
* 138851738: collagen alpha-5(IV) chain-like [K06237]
* 128699641: fibrillin-2 isoform X1 [K17307]
* Ndg (128693295): nidogen isoform X1 [K06826]
* wb (128693002): laminin subunit alpha-1 isoform X1 [K05637]
* 128690166: integrin alpha-4-like [K06483]
* 128686602: integrin beta-PS isoform X1 [K05719]
* 128698691: integrin beta-PS-like [K05719]
* mys (128699900): integrin beta-PS isoform X1 [K05719]
* rhea (128701760): talin-2 isoform X1 [K06271]
* 128695868: vinculin-like isoform X1 [K05700]
* 128695572: actin-3 [K05692]
* 128695573: actin-3 [K05692]
* 128695574: actin-3 [K05692]
* 128704339: actin, alpha cardiac muscle 1-like [K05692]
* 128704359: actin-3, muscle-specific-like [K05692]
* 128704360: actin-3, muscle-specific-like isoform X1 [K05692]
* 128704361: actin, cytoplasmic A3a-like isoform X1 [K05692]
* 128704362: actin-3, muscle-specific-like [K05692]
* 128704364: actin, adductor muscle-like isoform X1 [K05692]
* 128704365: actin-3, muscle-specific-like [K05692]
* 128704366: actin, muscle-type A2-like [K05692]
* 128704367: actin-2-like [K05692]
* 128704368: actin-3, muscle-specific-like [K05692]
* 128704369: actin, muscle-like [K05692]
* 128704370: actin, muscle-like [K05692]
* 128704372: actin-5, muscle-specific [K05692]
* 128704373: actin-3, muscle-specific-like [K05692]
* 128704374: actin, muscle [K05692]
* 128704375: actin-57B-like [K05692]
* 128704376: actin-57B-like [K05692]
* 128704377: actin-3, muscle-specific-like [K05692]
* 128704378: actin-57B-like [K05692]
* 128704380: actin, muscle [K05692]
* 128704381: actin-3, muscle-specific-like [K05692]
* 128704382: actin-3, muscle-specific [K05692]
* 128704383: actin-2-like [K05692]
* 128704384: actin-3, muscle-specific-like [K05692]
* 128704385: actin, muscle-like [K05692]
* 128704387: actin-3, muscle-specific-like [K05692]
* 128704388: actin, muscle-like [K05692]
* 128705672: actin, clone 403 [K05692]
* 138851049: actin, clone 403-like [K05692]
* 138853853: actin-3-like [K05692]
* Dg (128686865): dystroglycan 1 [K06265]
* Scgalpha (128702313): alpha-sarcoglycan isoform X1 [K27061]
* Syn1 (128684330): beta-1-syntrophin isoform X1 [K24064]
* Atpalpha (128706547): sodium/potassium-transporting ATPase subunit alpha isoform X7 [K01539; EC 7.2.2.13]
* 128693559: sodium/potassium-transporting ATPase subunit beta [K01540]
* 128697148: sodium/potassium-transporting ATPase subunit beta isoform X1 [K01540]
* 138851002: sodium/potassium-transporting ATPase subunit beta-like [K01540]
* alpha-Spec (128701584): spectrin alpha chain isoform X1 [K06114]
* beta-Spec (128693418): spectrin beta chain isoform X1 [K06115]
* kst (128694431): spectrin beta chain, non-erythrocytic 5 isoform X1 [K06115]
* 128696059: cysteine and glycine-rich protein 1 [K09377]
* 128701549: uncharacterized protein isoform X1 [K09377]
* 128689405: myosin heavy chain, muscle-like isoform X41 [K17751]
* 128697531: myosin heavy chain, muscle [K17751]
* 128697532: myosin heavy chain, muscle [K17751]
* 128697533: myosin heavy chain, muscle-like [K17751]
* 128697534: myosin heavy chain, muscle isoform X1 [K17751]
* 128697535: myosin heavy chain, muscle isoform X1 [K17751]
* 128697537: myosin heavy chain, muscle-like isoform X1 [K17751]
* 128697541: myosin heavy chain, muscle-like [K17751]
* zip (128696970): myosin heavy chain, non-muscle isoform X1 [K10352]
* 128704337: actin, alpha skeletal muscle [K10354]
* 128704356: actin, alpha skeletal muscle-like [K10354]
* 128704357: actin, alpha skeletal muscle-like [K10354]
* 128704338: actin, alpha skeletal muscle-like [K12314]
* 128704341: actin-57B-like [K12314]
* 128704344: actin, muscle-like [K12314]
* 128704352: actin-2, muscle-specific-like isoform X2 [K12314]
* 128704353: actin-2, muscle-specific [K12314]
* 128704354: actin, alpha skeletal muscle [K12314]
* 128704465: actin-2, muscle-specific-like [K12314]
* 128704466: actin, alpha skeletal muscle-like [K12314]
* 128704481: actin, muscle-like [K12314]
* up (128694758): troponin T, skeletal muscle isoform X13 [K12046]
* Tm1 (128699431): tropomyosin isoform X1 [K10373]
* cpa (128693247): F-actin-capping protein subunit alpha [K10364]
* 128692318: F-actin-capping protein subunit beta isoform X1 [K10365]
* 138854257: F-actin-capping protein subunit beta isoform X1 [K10365]
* tmod (128696093): tropomodulin-1 isoform X1 [K10370]
* Frl (128686606): formin-like protein isoform X1 [K23957]
* DAAM (128684895): disheveled-associated activator of morphogenesis 1 isoform X1 [K04512]
* dia (128700318): protein diaphanous isoform X1 [K05745]
* Eno (128705593): enolase isoform X1 [K01689; EC 4.2.1.11]
* AMPdeam (128689549): AMP deaminase 2-like isoform X1 [K01490; EC 3.5.4.6]
* Tmem43 (128687265): transmembrane protein 43 homolog [K27488]
* 128698567: delta(14)-sterol reductase TM7SF2 [K19532; EC 1.3.1.70]
* 128702482: lamin Dm0 [K07611]

## Related pathways
* ECM-receptor interaction; Motor proteins
